Organism: Methanospirillum stamsii. Proteins placed by automatic annotation (unreviewed entries).

Member. Genes: hypF (DLD82_06305, A0A2V2N919)
  C-terminal L-cysteinyl-[HypE protein] + carbamoyl phosphate + ATP + H2O = C-terminal S-carboxamide-L-cysteinyl-[HypE protein] + AMP + phosphate + diphosphate + H(+) [RHEA:55636]

Pathway: [NiFe] hydrogenase maturation (protein modification) in Methanospirillum stamsii.
